MapMan bin: Solute transport > primary active transport > V-type ATPase complex > peripheral V1 subcomplex > subunit F
Species: Arabidopsis thaliana
Database: MapMan bin assignment (MapMan store resource 532)
Identifier: 24.1.1.2.6
Parent bin: Solute transport > primary active transport > V-type ATPase complex > peripheral V1 subcomplex

Genes assigned to this bin (1):
- AT4G02620 (vacuolar ATPase subunit F family protein)
